(S)-3-hydroxy-3-methylglutaryl-CoA degradation in Culex quinquefasciatus

Class: Metabolic intermediate metabolism. Proteins placed by automatic annotation (unreviewed entries).

Sub-pathway: acetoacetate from (S)-3-hydroxy-3-methylglutaryl-CoA
Step 1 of 1: hydroxymethylglutaryl-CoA lyase (EC 4.1.3.4). Genes: 6033283 (B0W4W9)
  (3S)-3-hydroxy-3-methylglutaryl-CoA = acetoacetate + acetyl-CoA [RHEA:24404]
